Organism: Homo sapiens
Modification: phosphorylation
Evidence: text mining, prediction, high-throughput screens or automatic expansion of pathway diagrams; not curated as such by hand; the effect may be indirect

Proteins and sites reported downstream:
BTK: Tyr223 [REACH; PMID 30416684]
CXCR4: Ser338 [Sparser; PMID 21465240]; Ser339 [Sparser; PMID 24023874]
DPYSL2: Tyr479 [REACH; PMID 20506281]
ESR2: Ser87 [RLIMS-P; PMID 19584281]
GSK3B: Tyr216 [REACH, Sparser; PMID 24038789]
JUN: Ser63 [Sparser; PMID 25121739]
PTK2: Tyr397 [REACH; PMID 25580125]
RAF1: Ser338 [REACH, Sparser; PMID 15601627]
RELA: Ser536 [Sparser; PMID 33866326]
RPS6KB1: Thr412 [REACH; PMID 20661426]
SMAD3: Ser208 [REACH, Sparser; PMID 29499695]
SRC: Tyr419 [REACH; PMID 20847314]
THOC5: Tyr225 [REACH; PMID 23032722]
TP53: Thr55 [Sparser; PMID 23386996]
VAV1: Tyr174 [BEL-Large-Corpus; PMID 19696767]
ZAP70: Tyr492 [Sparser; PMID 23620790]

Upstream protein: CXCL12
Protein name: Stromal cell-derived factor 1